Pathway: Xylene degradation - Arthrobacter zhangbolii
KEGG pathway azh00622
Organism: Arthrobacter zhangbolii (Prokaryotes > Bacteria > Actinomycetota > Arthrobacter)
Genes are placed on KEGG's reference pathway by orthology. The organism may not use every step.
Only part of this genome's gene assignments is listed here.
Class: Metabolism > Xenobiotics biodegradation and metabolism

Reactions:
  4-Methylbenzyl alcohol => p-Tolualdehyde. 4-Methylbenzyl alcohol + NAD+ <=> p-Tolualdehyde + NADH + H+ (R05282, EC 1.1.1.90). Catalysed by aryl-alcohol dehydrogenase: MUK71_00915.
  2-Methylbenzyl alcohol => 2-Methylbenzaldehyde. 2-Methylbenzyl alcohol + NAD+ <=> 2-Methylbenzaldehyde + NADH + H+ (R05348, EC 1.1.1.90). Catalysed by aryl-alcohol dehydrogenase: MUK71_00915.
  3-Methylbenzyl alcohol => 3-Methylbenzaldehyde. 3-Methylbenzyl alcohol + NAD+ <=> 3-Methylbenzaldehyde + NADH + H+ (R05347, EC 1.1.1.90). Catalysed by aryl-alcohol dehydrogenase: MUK71_00915.
  4-Methylcatechol => 2-Hydroxy-5-methyl-cis,cis-muconic semialdehyde. 4-Methylcatechol + Oxygen <=> 2-Hydroxy-5-methyl-cis,cis-muconic semialdehyde (R05295, EC 1.13.11.2). Catalysed by catechol 2,3-dioxygenase: MUK71_10375.
  2,3-Dihydroxytoluene => 2-Hydroxy-6-keto-2,4-heptadienoate. 2,3-Dihydroxytoluene + Oxygen <=> 2-Hydroxy-6-keto-2,4-heptadienoate (R04089, EC 1.13.11.2). Catalysed by catechol 2,3-dioxygenase: MUK71_10375.
